Pathway: Two-component system - Photobacterium gaetbulicola
KEGG pathway pgb02020
Organism: Photobacterium gaetbulicola (Prokaryotes > Bacteria > other Gammaproteobacteria > Photobacterium)
Genes are placed on KEGG's reference pathway by orthology. The organism may not use every step.
Class: Environmental Information Processing > Signal transduction

Two-component signal transduction systems enable bacteria to sense, respond, and adapt to changes in their environment or in their intracellular state. Each two-component system consists of a sensor protein-histidine kinase (HK) and a response regulator (RR). In the prototypical two-component pathway, the sensor HK phosphorylates its own conserved His residue in response to a signal(s) in the environment. Subsequently, the phosphoryl group of HK is transferred onto a specific Asp residue on the RR. The activated RR can then effect changes in cellular physiology, often by regulating gene expression. Two-component pathways thus often enable cells to sense and respond to stimuli by inducing changes in transcription.

## Interactions and regulation (reference wiring, genes placed by orthology)
- Orthophosphate is linked to H744_2c3101 [phoR] (relation type not given).
- H744_2c3101 [phoR] activates H744_2c3102 [phoB] by phosphorylation.
- H744_2c3102 [phoB] induces expression of H744_1c1549 [ALP].
- Nitrate/Nitrite is linked to H744_2c2968 [narQ] (relation type not given).
- H744_2c2968 [narQ] activates H744_2c2969 [narP] by phosphorylation.
- Magnesium cation is linked to H744_2c1437 [phoQ] (relation type not given).
- H744_2c1437 [phoQ] activates H744_2c1438 [phoP] by phosphorylation.
- Polymyxin B is linked to H744_2c1437 [phoQ] (relation type not given).
- Potassium cation is linked to H744_2c0457 [envZ] (relation type not given).
- H744_2c0457 [envZ] activates H744_2c0456 [ompR] by phosphorylation.
- H744_1c1537 [rstB] activates H744_1c1538 [rstA] by phosphorylation.
- H744_2c0497 [cpxA] activates H744_1c0978 [cpxR]/H744_2c0498 [cpxR] by phosphorylation.
- H744_1c0978 [cpxR]/H744_2c0498 [cpxR] induces expression of H744_2c0680 [degP].
- Trimethylamine N-oxide is linked to H744_2c2531 [torS] (relation type not given).
- H744_2c2531 [torS] activates H744_2c2270 [torR] by phosphorylation.
- H744_2c2270 [torR] induces expression of H744_2c1488 [torC]/H744_2c2271 [torC]/H744_2c2334 [torC], H744_2c1489 [torA]/H744_2c2272 [torA]/H744_2c2335 [torA] and H744_2c2273 [torD].
- Ubiquinone/Menaquinone/2-Demethylmenaquinone inhibits H744_2c3247 [arcB].
- H744_2c3247 [arcB] activates H744_2c3245 [arcA] by phosphorylation.
- Citrate is linked to H744_2c2743 [dpiB] (relation type not given).
- H744_2c2743 [dpiB] activates H744_2c2744 [dpiA] by phosphorylation.
- Pyruvate activates H744_2c0870 [btsS].
- H744_2c0870 [btsS] activates H744_2c0869 [btsR] by phosphorylation.

## Genes
- H744_2c3101: phosphate regulon sensor protein [K07636; EC 2.7.13.3]
- H744_2c3102: putative DNA-binding response regulator PhoB [K07657]
- H744_1c1549: putative alkaline phosphatase [K01077; EC 3.1.3.1]
- H744_1c0842: ABC transporter periplasmic substrate-binding protein [K02040]
- H744_2c1619: putative phosphate ABC transporter, periplasmicphosphate-binding protein [K02040]
- H744_2c3100: putative phosphate-binding protein [K02040]
- H744_2c1437: sensor protein PhoQ [K07637; EC 2.7.13.3]
- H744_2c1438: putative transcriptional regulatory protein PhoP [K07660]
- H744_2c0457: osmolarity sensor protein [K07638; EC 2.7.13.3]
- H744_2c0456: osmolarity response regulator [K07659]
- H744_2c0497: two-component sensor protein [K07640; EC 2.7.13.3]
- H744_1c0978: putative transcriptional regulator CpxR [K07662]
- H744_2c0498: Transcriptional regulatory protein cpxR [K07662]
- H744_1c1537: putative integral membrane sensor signal transduction histidine kinase [K07639; EC 2.7.13.3]
- H744_1c1538: two component transcriptional regulator [K07661]
- H744_2c0680: putative DegQ serine protease [K04771; EC 3.4.21.107]
- H744_2c1208: outer membrane cation efflux protein [K07796]
- H744_2c1207: putative cation efflux system transmembrane protein [K07798]
- H744_2c2459: putative cation efflux system transmembrane protein [K07798]
- H744_2c1206: putative cation efflux system transmembrane protein [K07787]
- H744_2c2460: putative cation efflux system transmembrane protein [K07787]
- H744_2c1119: hypothetical protein [K02406]
- H744_2c2913: flagellin domain-containing protein [K02406]
- H744_2c1125: flagellar biosynthesis sigma factor [K02405]
- H744_2c2887: flagellar biosynthesis sigma factor [K02405]
- H744_2c1126: flagellar motor protein MotA [K02556]
- H744_2c3023: flagellar motor protein PomA [K02556]
- H744_2c2531: putative sensor protein TorS [K07647; EC 2.7.13.3]
- H744_2c2270: DNA-binding transcriptional regulator TorR [K07772]
- H744_2c1488: putative cytochrome c-type protein TorC [K03532]
- H744_2c2271: putative trimethylamine N-oxide reductase,cytochrome c-type subunit [K03532]
- H744_2c2334: cytochrome c-type protein TorC [K03532]
- H744_2c1489: putative trimethylamine-N-oxide reductase [K07811; EC 1.7.2.3]
- H744_2c2272: putative trimethylamine-N-oxide reductase 1 precursor [K07811; EC 1.7.2.3]
- H744_2c2335: putative trimethylamine-N-oxide reductase [K07811; EC 1.7.2.3]
- H744_2c2273: chaperone protein TorD [K03533]
- H744_2c3247: aerobic respiration control sensor protein ArcB [K07648; EC 2.7.13.3]
- H744_2c3245: two-component response regulator [K07773]
- H744_1c0073: hypothetical protein [K07793]
- H744_1c0439: integral membrane protein [K07793]
- H744_1c0074: hypothetical protein [K07794]
- H744_1c0438: hypothetical protein [K07794]
- H744_1c0075: hypothetical protein [K07795]
- H744_1c0437: putative tricarboxylic transport TctC [K07795]
- H744_2c0438: cytochrome c oxidase assembly protein [K02259; EC 1.17.99.9]
- H744_2c0319: chromosomal replication initiation protein [K02313]
- H744_2c2743: putative sensor kinase citA [K07700; EC 2.7.13.3]
- H744_2c2744: putative transcriptional regulator CitB [K07702]
- H744_2c1070: anaerobic C4-dicarboxylate transporter [K07792]
- H744_2c2632: anaerobic C4-dicarboxylate transporter [K07792]
- H744_1c1254: malate dehydrogenase [K00027; EC 1.1.1.38]
- H744_2c2134: malate dehydrogenase [K00027; EC 1.1.1.38]
- H744_2c1834: citrate carrier protein [K11616]
- H744_2c0870: cell autolysis regulator LytS [K27882; EC 2.7.13.3]
- H744_2c0869: putative two-component response-regulatory protein YehT [K27883]
- H744_2c2167: hypothetical protein [K08177]
- H744_2c2356: Permease of the major facilitator superfamily [K08177]
- H744_2c2968: nitrate/nitrite sensor protein NarQ [K07674; EC 2.7.13.3]
- H744_2c2969: putative nitrate/nitrite response regulator protein [K07685]
- H744_2c0075: fumarate reductase flavoprotein subunit [K00244; EC 1.3.5.1]
- H744_2c0076: fumarate reductase iron-sulfur subunit [K00245; EC 1.3.5.1]
- H744_2c0077: fumarate reductase subunit
